L-valine biosynthesis in Fusarium proliferatum ET1

Class: Amino-acid biosynthesis. Proteins placed by automatic annotation (unreviewed entries).

Sub-pathway: L-valine from pyruvate
Step 1 of 4: acetolactate synthase (EC 2.2.1.6). Genes: FPRO_13317 (A0A1L7W4U3)
  2 pyruvate + H(+) = (2S)-2-acetolactate + CO2 [RHEA:25249]
Step 2 of 4: ketol-acid reductoisomerase (NADP(+)) (EC 1.1.1.86); ketol-acid reductoisomerase [NAD(P)(+)] (EC 1.1.1.383). Genes: FPRO_07903 (A0A1L7VRY2)
  (2R)-2,3-dihydroxy-3-methylbutanoate + NADP(+) = (2S)-2-acetolactate + NADPH + H(+) [RHEA:22068]
  (2R,3R)-2,3-dihydroxy-3-methylpentanoate + NADP(+) = (S)-2-ethyl-2-hydroxy-3-oxobutanoate + NADPH + H(+) [RHEA:13493]
Step 3 of 4: dihydroxy-acid dehydratase (EC 4.2.1.9). Genes: FPRO_08272 (A0A1L7W2N1)
  (2R)-2,3-dihydroxy-3-methylbutanoate = 3-methyl-2-oxobutanoate + H2O [RHEA:24809]
  (2R,3R)-2,3-dihydroxy-3-methylpentanoate = (S)-3-methyl-2-oxopentanoate + H2O [RHEA:27694]
Step 3 of 4: dihydroxy-acid dehydratase (EC 4.2.1.9). Genes: FPRO_11699 (A0A1L7W1D3)
  (2R,3R)-2,3-dihydroxy-3-methylpentanoate = (S)-3-methyl-2-oxopentanoate + H2O [RHEA:27694]
  (2R)-2,3-dihydroxy-3-methylbutanoate = 3-methyl-2-oxobutanoate + H2O [RHEA:24809]

Not placed at a step:
Other members. Genes: FPRO_06219 (A0A1L7VGG4)
